Aminoacyl-tRNA synthetases in Aquella oligotrophica DSM 100970

Genome GCF_002892535.1 (Betaproteobacteria); 19 of 26 orthologous groups present.

- AlaS, Alanyl-tRNA synthetase (COG0013; EC 6.1.1.7): CUN60_RS00985 (WP_102950234.1, 872 aa)
  tRNA(Ala) + L-alanine + ATP = L-alanyl-tRNA(Ala) + AMP + diphosphate
- AsnS, Aspartyl/asparaginyl-tRNA synthetase (COG0017; EC 6.1.1.22): CUN60_RS02510 (WP_102950522.1, 466 aa)
  tRNA(Asn) + L-asparagine + ATP = L-asparaginyl-tRNA(Asn) + AMP + diphosphate + H(+)
- ArgS, Arginyl-tRNA synthetase (COG0018; EC 6.1.1.19): CUN60_RS07790 (WP_102951494.1, 576 aa)
  tRNA(Arg) + L-arginine + ATP = L-arginyl-tRNA(Arg) + AMP + diphosphate
- AspS, Aspartyl-tRNA synthetase (COG0173; EC 6.1.1.12): CUN60_RS06430 (WP_102951242.1, 587 aa)
  tRNA(Asp) + L-aspartate + ATP = L-aspartyl-tRNA(Asp) + AMP + diphosphate
- CysS, Cysteinyl-tRNA synthetase (COG0215; EC 6.1.1.16): CUN60_RS00750 (WP_102950189.1, 453 aa)
  tRNA(Cys) + L-cysteine + ATP = L-cysteinyl-tRNA(Cys) + AMP + diphosphate
- GlyS, Glycyl-tRNA synthetase beta subunit (COG0751; EC 6.1.1.14): CUN60_RS01515 (WP_102950335.1, 696 aa)
  tRNA(Gly) + glycine + ATP = glycyl-tRNA(Gly) + AMP + diphosphate
- GlyQ, Glycyl-tRNA synthetase alpha subunit (COG0752; EC 6.1.1.14): CUN60_RS09850 (WP_102951875.1, 301 aa)
  tRNA(Gly) + glycine + ATP = glycyl-tRNA(Gly) + AMP + diphosphate
- HisS, Histidyl-tRNA synthetase (COG0124; EC 6.1.1.21): CUN60_RS05285 (WP_102951030.1, 422 aa)
  tRNA(His) + L-histidine + ATP = L-histidyl-tRNA(His) + AMP + diphosphate + H(+)
- IleS, Isoleucyl-tRNA synthetase (COG0060; EC 6.1.1.5): CUN60_RS12075 (WP_102952283.1, 927 aa)
  tRNA(Ile) + L-isoleucine + ATP = L-isoleucyl-tRNA(Ile) + AMP + diphosphate
- LysU, Lysyl-tRNA synthetase (class II) (COG1190; EC 6.1.1.6): CUN60_RS07810 (WP_102951498.1, 500 aa)
  tRNA(Lys) + L-lysine + ATP = L-lysyl-tRNA(Lys) + AMP + diphosphate
- MetG, Methionyl-tRNA synthetase (COG0143; EC 6.1.1.10): CUN60_RS04905 (WP_102950956.1, 671 aa)
  tRNA(Met) + L-methionine + ATP = L-methionyl-tRNA(Met) + AMP + diphosphate
- PheS, Phenylalanyl-tRNA synthetase alpha subunit (COG0016; EC 6.1.1.20): CUN60_RS04715 (WP_102950920.1, 331 aa)
  tRNA(Phe) + L-phenylalanine + ATP = L-phenylalanyl-tRNA(Phe) + AMP + diphosphate + H(+)
- PheT, Phenylalanyl-tRNA synthetase beta subunit (COG0072; EC 6.1.1.20): CUN60_RS04720 (WP_102950921.1, 786 aa)
  tRNA(Phe) + L-phenylalanine + ATP = L-phenylalanyl-tRNA(Phe) + AMP + diphosphate + H(+)
- ProS, Prolyl-tRNA synthetase (COG0442; EC 6.1.1.15): CUN60_RS05070 (WP_102950988.1, 572 aa)
  tRNA(Pro) + L-proline + ATP = L-prolyl-tRNA(Pro) + AMP + diphosphate
- SerS, Seryl-tRNA synthetase (COG0172; EC 6.1.1.11): CUN60_RS06455 (WP_102951247.1, 424 aa)
  (1) tRNA(Ser) + L-serine + ATP = L-seryl-tRNA(Ser) + AMP + diphosphate + H(+). (2) tRNA(Sec) + L-serine + ATP = L-seryl-tRNA(Sec) + AMP + diphosphate + H(+)
- TrpS, Tryptophanyl-tRNA synthetase (COG0180; EC 6.1.1.2): CUN60_RS08880 (WP_102951700.1, 400 aa), CUN60_RS11765 (WP_102952228.1, 332 aa)
  tRNA(Trp) + L-tryptophan + ATP = L-tryptophyl-tRNA(Trp) + AMP + diphosphate + H(+)
- TyrS, Tyrosyl-tRNA synthetase (COG0162; EC 6.1.1.1): CUN60_RS06505 (WP_102951257.1, 398 aa)
  tRNA(Tyr) + L-tyrosine + ATP = L-tyrosyl-tRNA(Tyr) + AMP + diphosphate + H(+)
- ThrS, Threonyl-tRNA synthetase (COG0441; EC 6.1.1.3): CUN60_RS04480 (WP_102950874.1, 628 aa)
  tRNA(Thr) + L-threonine + ATP = L-threonyl-tRNA(Thr) + AMP + diphosphate + H(+)
- ValS, Valyl-tRNA synthetase (COG0525; EC 6.1.1.9): CUN60_RS09095 (WP_102951739.1, 914 aa)
  tRNA(Val) + L-valine + ATP = L-valyl-tRNA(Val) + AMP + diphosphate
Not found in this genome: GatA (COG0154), GatB (COG0064), GatC (COG0721), GRS1 (COG0423), LeuS (COG0495), LysS (COG1384), SepRS (COG2024)
